Clusters of the STRING functional association network
Organism: Besnoitia besnoiti

Beta-tubulin binding, and Tubulin binding cofactor C: BESB_021590, BESB_025700, BESB_026970, BESB_063200, BESB_048250
Mixed, incl. RNA polymerase II transcription regulatory region sequence-specific DNA binding, and RMND1/Sif2-Sif3/Mrx10, DUF155: BESB_012200, BESB_011870, BESB_027380, BESB_051890, BESB_076200, BESB_054360, BESB_054760, BESB_071750, BESB_074150, BESB_071840, BESB_034370, BESB_051510, BESB_037500, BESB_003470
Mixed, incl. RNA polymerase II transcription regulatory region sequence-specific DNA binding, and Lipase-like: BESB_012200, BESB_011870, BESB_027380, BESB_076200, BESB_054360, BESB_071840, BESB_037500
Mixed, incl. RMND1/Sif2-Sif3/Mrx10, DUF155, and Mon1-Ccz1 complex: BESB_051890, BESB_054760, BESB_071750, BESB_074150, BESB_034370, BESB_051510, BESB_003470
START domain, and D-Tyr-tRNA(Tyr) deacylase: BESB_039570, BESB_062890, BESB_008470, BESB_010270, BESB_036600
Thioredoxin-like fold, and ENTH domain: BESB_015920, BESB_020770, BESB_071460, BESB_073260, BESB_061780, BESB_061600, BESB_009140
Mixed, incl. Domain of unknown function DUF4200, and Motile cilium: BESB_018160, BESB_082980, BESB_030800, BESB_063350, BESB_053400, BESB_044170, BESB_065940, BESB_065890, BESB_069440, BESB_066850, BESB_008040
Domain of unknown function DUF4200, and Domain of unknown function DUF4201: BESB_018160, BESB_082980, BESB_030800, BESB_063350, BESB_053400
Mixed, incl. Peptidyl-serine phosphorylation, and Kinase-like: BESB_029230, BESB_024200, BESB_026590, BESB_024160, BESB_084280, BESB_065400, BESB_024190, BESB_074210, BESB_065360, BESB_066020, BESB_072450, BESB_034330, BESB_065440, BESB_060590, BESB_048880, BESB_038080
Mostly uncharacterized, incl. Mob1/phocein family, and Cell cortex: BESB_026590, BESB_024160, BESB_084280, BESB_065400, BESB_024190, BESB_074210, BESB_066020, BESB_072450, BESB_060590, BESB_048880, BESB_038080
Mixed, incl. Mob1/phocein family, and Cell cortex: BESB_024190, BESB_074210, BESB_072450, BESB_048880, BESB_038080
Mixed, incl. PA domain, and Histone acetyltransferase GCN5: BESB_077950, BESB_014470, BESB_028780, BESB_073910, BESB_012350, BESB_076400, BESB_046900, BESB_047600, BESB_065140, BESB_003290, BESB_061940, BESB_051740, BESB_011010, BESB_046640, BESB_035380, BESB_001820, BESB_003610, BESB_006080, BESB_011140
Mixed, incl. Histone acetyltransferase GCN5, and ADA2-like, zinc finger, ZZ-type: BESB_077950, BESB_014470, BESB_028780, BESB_012350, BESB_046900, BESB_003290, BESB_011010, BESB_046640, BESB_001820, BESB_003610, BESB_011140
Histone acetyltransferase GCN5, and ADA2-like, zinc finger, ZZ-type: BESB_077950, BESB_014470, BESB_012350, BESB_003290, BESB_046640, BESB_001820
